A KEGG organism pathway
Organism: Fastidiosipila sanguinis (Prokaryotes > Bacteria > Clostridia > Fastidiosipila)
Projected from a reference pathway through KEGG orthologs, so not all of it need apply to this organism.

[Reactions]
* 1-Acyl-sn-glycerol 3-phosphate => Phosphatidate. Phosphatidate + CoA <=> 1-Acyl-sn-glycerol 3-phosphate + Acyl-CoA (R02241, EC 2.3.1.51). Catalysed by 1-acyl-sn-glycerol-3-phosphate acyltransferase: C5Q98_03370, C5Q98_04380.
* 1,2-Diacyl-sn-glycerol => Phosphatidate. ATP + 1,2-Diacyl-sn-glycerol <=> ADP + Phosphatidate (R02240, EC 2.7.1.107). Catalysed by diacylglycerol kinase (ATP): C5Q98_01770.
* 1,2-Diacyl-sn-glycerol => 3-D-Glucosyl-1,2-diacylglycerol. UDP-glucose + 1,2-Diacyl-sn-glycerol <=> UDP + 3-D-Glucosyl-1,2-diacylglycerol (R02689, EC 2.4.1.315). Catalysed by processive 1,2-diacylglycerol beta-glucosyltransferase: C5Q98_00105.
* 3-D-Glucosyl-1,2-diacylglycerol => Diglucosyldiacylglycerol. 3-D-Glucosyl-1,2-diacylglycerol + UDP-glucose <=> Diglucosyldiacylglycerol + UDP (R04377, EC 2.4.1.315). Catalysed by processive 1,2-diacylglycerol beta-glucosyltransferase: C5Q98_00105.
* Digalactosyl-diacylglycerol => 1,2-Diacyl-3-beta-D-galactosyl-sn-glycerol. Digalactosyl-diacylglycerol + H2O <=> 1,2-Diacyl-3-beta-D-galactosyl-sn-glycerol + D-Galactose (R04470, EC 3.2.1.22). Catalysed by alpha-galactosidase: C5Q98_00260, C5Q98_04740, C5Q98_04850.

This pathway is Glycerolipid metabolism - Fastidiosipila sanguinis.
KEGG pathway fsa00561
Class: Metabolism > Lipid metabolism
